# Phytohormone action > cytokinin > conjugation and degradation

Organism: Zea mays
Source: MapMan bin assignment (PLAZA 5.0)

Phytohormone action > cytokinin > conjugation and degradation > UDP-dependent glycosyl transferase (5):
LOC100216698 LOC100273251 LOC103636476 LOC103647914 LOC541881

Phytohormone action > cytokinin > conjugation and degradation > cytokinin dehydrogenase (13):
- LOC100526750 (uncharacterized LOC100526750)
- LOC542585 (cytokinin oxidase 1)
- LOC100526747 (uncharacterized LOC100526747)
- LOC103640050 (cytokinin oxidase9)
- LOC100526753 (uncharacterized LOC100526753)
- Zm00001eb426880
- Zm00001eb337910
- LOC100280446 (cytokinin dehydrogenase 10)
- LOC100272805 (uncharacterized LOC100272805)
- Zm00001eb337920
- LOC103654801 (cytokinin dehydrogenase 7)
- LOC542507 (cytokinin oxidase 2)
- LOC542056 (cytokinin oxidase 3)

Identifier: 11.4.3
Parent bin: Phytohormone action > cytokinin
Child terms with annotated genes: Phytohormone action > cytokinin > conjugation and degradation > UDP-dependent glycosyl transferase (5); Phytohormone action > cytokinin > conjugation and degradation > cytokinin dehydrogenase (13)
